Organism: Schrenkiella parvula
Source: MapMan bin assignment (PLAZA 5.0)

Mitochondrial protease complexes (6):
Sp2g16430, Sp4g11900, Sp1g06240, Sp4g06130, Sp7g01130, Sp6g15350

Plastidial protease complexes (6):
Sp1g05190, Sp4g13440, Sp5g14670, Sp5g22720, Sp6g20570, Sp7g08320

MapMan bin: Protein homeostasis > proteolysis > metallopeptidase activities > FtsH endopeptidase activities
Identifier: 19.4.5.8
Parent bin: Protein homeostasis > proteolysis > metallopeptidase activities
Child terms with annotated genes: Protein homeostasis > proteolysis > metallopeptidase activities > FtsH endopeptidase activities > FtsH mitochondrial protease complexes (6); Protein homeostasis > proteolysis > metallopeptidase activities > FtsH endopeptidase activities > FtsH plastidial protease complexes (6)
